Glycerophospholipid metabolism in Moraxella canis CCUG 8415A 8415T1 (part 2 of 2)
Subsystem of AGORA2 Moraxella canis CCUG 8415A 8415T1, a genome-scale metabolic model of Moraxella canis CCUG 8415A 8415T1, version 2.01. It holds 159 reactions and 11 genes.
Reactions are grouped by the subsystem they have in other AGORA2 strains.

78. anteisoheptadecanoyl-Phosphatidylglycerophosphate phosphohydrolase (PGPPAI17), EC 3.1.3.27
   Water + Phosphatidylglycerophosphate (14-methyl-hexadecanoyl, anteiso-C17) → Phosphatidylglycerol (14-methyl-hexadecanoyl, anteiso-C17) + hydrogenphosphate  (cytoplasm)
   Genes: B0180_RS05360

79. anteisoheptadecanoyl-CDPdiacylglycerol-serine O-phosphatidyltransferase (PSSAAI17), EC 2.7.8.8
   CDP-1,2-dianteisoheptadecanoylglycerol (14-methyl-hexadecanoyl, anteiso-C17) + L-serine → CMP + proton + Phosphatidylserine (14-methyl-hexadecanoyl, anteiso-C17)  (cytoplasm)
   Genes: B0180_RS09365

80. anteisoheptadecanoyl-phosphatidylserine decarboxylase (PSDAI17), EC 4.1.1.65
   proton + Phosphatidylserine (14-methyl-hexadecanoyl, anteiso-C17) → Carbon dioxide + Phosphatidylethanolamine (14-methyl-hexadecanoyl, anteiso-C17)  (cytoplasm)
   Genes: B0180_RS04395

81. anteisoheptadecanoyl-glycerol-3-phosphate O-acyltransferase (G3PATAI17), EC 2.3.1.15
   fa12coa,Anteiso-C17:0 CoA Anteisoheptadecanoyl-CoA + Glycerol 3-phosphate → 1-anteisoheptadecanoyl-sn-glycerol 3-phosphate (14-methyl-hexadecanoyl, anteiso-C17) + Coenzyme A  (cytoplasm)
   Genes: B0180_RS05290

82. Lysophospholipase L1 (2-acylglycerophosphoethanolamine, n-C12:0) (LPLIPAL1E120), EC 3.1.1.5
   1-Acyl-sn-glycero-3-phosphoethanolamine (n-C12:0) + Water → laurate + sn-Glycero-3-phosphoethanolamine + proton  (cytoplasm)
   Genes: B0180_RS01950

83. Lysophospholipase L1 (2-acylglycerophosphoethanolamine, n-C14:0) (LPLIPAL1E140), EC 3.1.1.5
   1-Acyl-sn-glycero-3-phosphoethanolamine (n-C14:0) + Water → sn-Glycero-3-phosphoethanolamine + proton + tetradecanoate (n-C14:0)  (cytoplasm)
   Genes: B0180_RS01950

84. Lysophospholipase L1 (2-acylglycerophosphoethanolamine, n-C14:1) (LPLIPAL1E141), EC 3.1.1.5
   1-Acyl-sn-glycero-3-phosphoethanolamine (n-C14:1) + Water → sn-Glycero-3-phosphoethanolamine + proton + tetradecenoate (n-C14:1)  (cytoplasm)
   Genes: B0180_RS01950

85. Lysophospholipase L1 (2-acylglycerophosphoethanolamine, n-C16:0) (LPLIPAL1E160), EC 3.1.1.5
   1-Acyl-sn-glycero-3-phosphoethanolamine (n-C16:0) + Water → sn-Glycero-3-phosphoethanolamine + proton + Hexadecanoate (n-C16:0)  (cytoplasm)
   Genes: B0180_RS01950

86. Lysophospholipase L1 (2-acylglycerophosphoethanolamine, n-C16:1) (LPLIPAL1E161), EC 3.1.1.5
   1-Acyl-sn-glycero-3-phosphoethanolamine (n-C16:1) + Water → sn-Glycero-3-phosphoethanolamine + proton + Hexadecenoate (n-C16:1)  (cytoplasm)
   Genes: B0180_RS01950

87. Lysophospholipase L1 (2-acylglycerophosphoethanolamine, n-C18:0) (LPLIPAL1E180), EC 3.1.1.5
   1-Acyl-sn-glycero-3-phosphoethanolamine (n-C18:0) + Water → sn-Glycero-3-phosphoethanolamine + proton + octadecanoate (n-C18:0)  (cytoplasm)
   Genes: B0180_RS01950

88. Lysophospholipase L1 (2-acylglycerophosphoethanolamine, n-C18:1) (LPLIPAL1E181), EC 3.1.1.5
   1-Acyl-sn-glycero-3-phosphoethanolamine (n-C18:1) + Water → sn-Glycero-3-phosphoethanolamine + proton + octadecenoate (n-C18:1)  (cytoplasm)
   Genes: B0180_RS01950

89. Lysophospholipase L1 (2-acylglycerophosphoglycerol, n-C12:0) (LPLIPAL1G120), EC 3.1.1.5
   1-Acyl-sn-glycero-3-phosphoglycerol (n-C12:0) + Water → laurate + Glycerophosphoglycerol + proton  (cytoplasm)
   Genes: B0180_RS01950

90. Lysophospholipase L1 (2-acylglycerophosphoglycerol, n-C14:0) (LPLIPAL1G140), EC 3.1.1.5
   1-Acyl-sn-glycero-3-phosphoglycerol (n-C14:0) + Water → Glycerophosphoglycerol + proton + tetradecanoate (n-C14:0)  (cytoplasm)
   Genes: B0180_RS01950

91. Lysophospholipase L1 (2-acylglycerophosphoglycerol, n-C14:1) (LPLIPAL1G141), EC 3.1.1.5
   1-Acyl-sn-glycero-3-phosphoglycerol (n-C14:1) + Water → Glycerophosphoglycerol + proton + tetradecenoate (n-C14:1)  (cytoplasm)
   Genes: B0180_RS01950

92. Lysophospholipase L1 (2-acylglycerophosphoglycerol, n-C16:0) (LPLIPAL1G160), EC 3.1.1.5
   1-Acyl-sn-glycero-3-phosphoglycerol (n-C16:0) + Water → Glycerophosphoglycerol + proton + Hexadecanoate (n-C16:0)  (cytoplasm)
   Genes: B0180_RS01950

93. Lysophospholipase L1 (2-acylglycerophosphoglycerol, n-C16:1) (LPLIPAL1G161), EC 3.1.1.5
   1-Acyl-sn-glycero-3-phosphoglycerol (n-C16:1) + Water → Glycerophosphoglycerol + proton + Hexadecenoate (n-C16:1)  (cytoplasm)
   Genes: B0180_RS01950

94. Lysophospholipase L1 (2-acylglycerophosphoglycerol, n-C18:0) (LPLIPAL1G180), EC 3.1.1.5
   1-Acyl-sn-glycero-3-phosphoglycerol (n-C18:0) + Water → Glycerophosphoglycerol + proton + octadecanoate (n-C18:0)  (cytoplasm)
   Genes: B0180_RS01950

95. Lysophospholipase L1 (2-acylglycerophosphoglycerol, n-C18:1) (LPLIPAL1G181), EC 3.1.1.5
   1-Acyl-sn-glycero-3-phosphoglycerol (n-C18:1) + Water → Glycerophosphoglycerol + proton + octadecenoate (n-C18:1)  (cytoplasm)
   Genes: B0180_RS01950

96. Lysophospholipase L2 (2-acylglycerophosphotidate, n-C12:0) (LPLIPAL2A120), EC 3.1.1.5
   2-dodecanoyl-sn-glycerol 3-phosphate + Water → laurate + Glycerol 3-phosphate + 2 proton  (cytoplasm)
   Genes: B0180_RS01950

97. glycerol-3-phosphate acyltransferase (C12:0) (G3PAT120), EC 2.3.1.15
   Dodecanoyl-ACP (n-C12:0ACP) + Glycerol 3-phosphate → 1-acyl-sn-glycerol 3-phosphate(2-) + acyl carrier protein  (cytoplasm)
   Genes: B0180_RS05290

98. 1-tetradecanoyl-sn-glycerol 3-phosphate O-acyltransferase (n-C12:0) (AGPAT120), EC 2.3.1.51
   1-acyl-sn-glycerol 3-phosphate(2-) + Dodecanoyl-ACP (n-C12:0ACP) → acyl carrier protein + 1,2-didodecanoyl-sn-glycerol 3-phosphate  (cytoplasm)
   Genes: B0180_RS01190

99. CDP-diacylglycerol synthetase (n-C12:0) (DASYN120), EC 2.7.7.41
   CTP + proton + 1,2-didodecanoyl-sn-glycerol 3-phosphate → CDP-1,2-didodecanoylglycerol + Diphosphate  (cytoplasm)
   Genes: B0180_RS00635

100. Phosphatidylglycerol synthase (n-C12:0) (PGSA120), EC 2.7.8.5
   CDP-1,2-didodecanoylglycerol + Glycerol 3-phosphate → CMP + proton + Phosphatidylglycerophosphate (didodecanoyl, n-C12:0)  (cytoplasm)
   Genes: B0180_RS08215

101. phosphatidylglycerol phosphate phosphatase (n-C14:0) (PGPP120), EC 3.1.3.27
   Water + Phosphatidylglycerophosphate (didodecanoyl, n-C12:0) → Phosphatidylglycerol (didodecanoyl, n-C12:0) + hydrogenphosphate  (cytoplasm)
   Genes: B0180_RS05360

102. Phosphatidylserine syntase (n-C12:0) (PSSA120), EC 2.7.8.8
   CDP-1,2-didodecanoylglycerol + L-serine → CMP + proton + phosphatidylserine (didodecanoyl, n-C12:0)  (cytoplasm)
   Genes: B0180_RS09365

103. Phosphatidylserine decarboxylase (n-C12:0) (PSD120), EC 4.1.1.65
   proton + phosphatidylserine (didodecanoyl, n-C12:0) → Carbon dioxide + phosphatidylethanolamine (didodecanoyl, n-C12:0)  (cytoplasm)
   Genes: B0180_RS04395

104. Lysophospholipase L1 (2-acylglycerophosphotidate, n-C12:0) (LPLIPAL1A120), EC 3.1.1.5
   1-acyl-sn-glycerol 3-phosphate(2-) + Water → laurate + Glycerol 3-phosphate + proton  (cytoplasm)
   Genes: B0180_RS01950

105. glycerol-3-phosphate acyltransferase (C14:0) (G3PAT140), EC 2.3.1.15
   Glycerol 3-phosphate + Myristoyl-ACP (n-C14:0ACP) → 1-tetradecanoyl-sn-glycerol 3-phosphate + acyl carrier protein  (cytoplasm)
   Genes: B0180_RS05290

106. 1-tetradecanoyl-sn-glycerol 3-phosphate O-acyltransferase (n-C14:0) (AGPAT140), EC 2.3.1.51
   1-tetradecanoyl-sn-glycerol 3-phosphate + Myristoyl-ACP (n-C14:0ACP) → acyl carrier protein + 1,2-ditetradecanoyl-sn-glycerol 3-phosphate  (cytoplasm)
   Genes: B0180_RS01190

107. Lysophospholipase L1 (2-acylglycerophosphotidate, n-C14:0) (LPLIPAL1A140), EC 3.1.1.5
   1-tetradecanoyl-sn-glycerol 3-phosphate + Water → Glycerol 3-phosphate + proton + tetradecanoate (n-C14:0)  (cytoplasm)
   Genes: B0180_RS01950

108. glycerol-3-phosphate acyltransferase (C14:1) (G3PAT141), EC 2.3.1.15
   Glycerol 3-phosphate + cis-tetradec-7-enoyl-[acyl-carrier protein] (n-C14:1) → 1-tetradec-7-enoyl-sn-glycerol 3-phosphate + acyl carrier protein  (cytoplasm)
   Genes: B0180_RS05290

109. 1-tetradec-7-enoyl-sn-glycerol 3-phosphate O-acyltransferase (n-C14:1) (AGPAT141), EC 2.3.1.51
   1-tetradec-7-enoyl-sn-glycerol 3-phosphate + cis-tetradec-7-enoyl-[acyl-carrier protein] (n-C14:1) → acyl carrier protein + 1,2-ditetradec-7-enoyl-sn-glycerol 3-phosphate  (cytoplasm)
   Genes: B0180_RS01190

110. CDP-diacylglycerol synthetase (n-C14:1) (DASYN141), EC 2.7.7.41
   CTP + proton + 1,2-ditetradec-7-enoyl-sn-glycerol 3-phosphate → CDP-1,2-ditetradec-7-enoylglycerol + Diphosphate  (cytoplasm)
   Genes: B0180_RS00635

111. Phosphatidylglycerol synthase (n-C14:1) (PGSA141), EC 2.7.8.5
   CDP-1,2-ditetradec-7-enoylglycerol + Glycerol 3-phosphate → CMP + proton + Phosphatidylglycerophosphate (ditetradec-7-enoyl, n-C14:1)  (cytoplasm)
   Genes: B0180_RS08215

112. phosphatidylglycerol phosphate phosphatase (n-C14:1) (PGPP141), EC 3.1.3.27
   Water + Phosphatidylglycerophosphate (ditetradec-7-enoyl, n-C14:1) → Phosphatidylglycerol (ditetradec-7-enoyl, n-C14:1) + hydrogenphosphate  (cytoplasm)
   Genes: B0180_RS05360

113. Phosphatidylserine syntase (n-C14:1) (PSSA141), EC 2.7.8.8
   CDP-1,2-ditetradec-7-enoylglycerol + L-serine → CMP + proton + phosphatidylserine (ditetradec-7-enoyl, n-C14:1)  (cytoplasm)
   Genes: B0180_RS09365

114. Phosphatidylserine decarboxylase (n-C14:1) (PSD141), EC 4.1.1.65
   proton + phosphatidylserine (ditetradec-7-enoyl, n-C14:1) → Carbon dioxide + phosphatidylethanolamine (ditetradec-7-enoyl, n-C14:1)  (cytoplasm)
   Genes: B0180_RS04395

115. Lysophospholipase L1 (2-acylglycerophosphotidate, n-C14:1) (LPLIPAL1A141), EC 3.1.1.5
   1-tetradec-7-enoyl-sn-glycerol 3-phosphate + Water → Glycerol 3-phosphate + proton + tetradecenoate (n-C14:1)  (cytoplasm)
   Genes: B0180_RS01950

116. glycerol-3-phosphate acyltransferase (C16:0) (G3PAT160), EC 2.3.1.15
   Glycerol 3-phosphate + Palmitoyl-ACP (n-C16:0ACP) → 1-hexadecanoyl-sn-glycerol 3-phosphate + acyl carrier protein  (cytoplasm)
   Genes: B0180_RS05290

117. 1-hexadecanoyl-sn-glycerol 3-phosphate O-acyltransferase (n-C16:0) (AGPAT160), EC 2.3.1.51
   1-hexadecanoyl-sn-glycerol 3-phosphate + Palmitoyl-ACP (n-C16:0ACP) → acyl carrier protein + 1,2-dihexadecanoyl-sn-glycerol 3-phosphate  (cytoplasm)
   Genes: B0180_RS01190

118. Lysophospholipase L1 (2-acylglycerophosphotidate, n-C16:0) (LPLIPAL1A160), EC 3.1.1.5
   1-hexadecanoyl-sn-glycerol 3-phosphate + Water → Glycerol 3-phosphate + proton + Hexadecanoate (n-C16:0)  (cytoplasm)
   Genes: B0180_RS01950

119. glycerol-3-phosphate acyltransferase (C16:1) (G3PAT161), EC 2.3.1.15
   Glycerol 3-phosphate + cis-hexadec-9-enoyl-[acyl-carrier protein] (n-C16:1) → 1-hexadec-9-enoyl-sn-glycerol 3-phosphate + acyl carrier protein  (cytoplasm)
   Genes: B0180_RS05290

120. 1-hexadec-7-enoyl-sn-glycerol 3-phosphate O-acyltransferase (n-C16:1) (AGPAT161), EC 2.3.1.51
   1-hexadec-9-enoyl-sn-glycerol 3-phosphate + cis-hexadec-9-enoyl-[acyl-carrier protein] (n-C16:1) → acyl carrier protein + 1,2-dihexadec-9-enoyl-sn-glycerol 3-phosphate  (cytoplasm)
   Genes: B0180_RS01190

121. CDP-diacylglycerol synthetase (n-C16:1) (DASYN161), EC 2.7.7.41
   CTP + proton + 1,2-dihexadec-9-enoyl-sn-glycerol 3-phosphate → CDP-1,2-dihexadec-9-enoylglycerol + Diphosphate  (cytoplasm)
   Genes: B0180_RS00635

122. Phosphatidylglycerol synthase (n-C16:1) (PGSA161), EC 2.7.8.5
   CDP-1,2-dihexadec-9-enoylglycerol + Glycerol 3-phosphate → CMP + proton + Phosphatidylglycerophosphate (dihexadec-9-enoyl, n-C16:1)  (cytoplasm)
   Genes: B0180_RS08215

123. phosphatidylglycerol phosphate phosphatase (n-C16:1) (PGPP161), EC 3.1.3.27
   Water + Phosphatidylglycerophosphate (dihexadec-9-enoyl, n-C16:1) → Phosphatidylglycerol (dihexadec-9-enoyl, n-C16:1) + hydrogenphosphate  (cytoplasm)
   Genes: B0180_RS05360

124. Phosphatidylserine syntase (n-C16:1) (PSSA161), EC 2.7.8.8
   CDP-1,2-dihexadec-9-enoylglycerol + L-serine → CMP + proton + phosphatidylserine (dihexadec-9-enoyl, n-C16:1)  (cytoplasm)
   Genes: B0180_RS09365

125. Phosphatidylserine decarboxylase (n-C16:1) (PSD161), EC 4.1.1.65
   proton + phosphatidylserine (dihexadec-9-enoyl, n-C16:1) → Carbon dioxide + phosphatidylethanolamine (dihexadec-9enoyl, n-C16:1)  (cytoplasm)
   Genes: B0180_RS04395

126. Lysophospholipase L1 (2-acylglycerophosphotidate, n-C16:1) (LPLIPAL1A161), EC 3.1.1.5
   1-hexadec-9-enoyl-sn-glycerol 3-phosphate + Water → Glycerol 3-phosphate + proton + Hexadecenoate (n-C16:1)  (cytoplasm)
   Genes: B0180_RS01950

127. glycerol-3-phosphate acyltransferase (C18:0) (G3PAT180), EC 2.3.1.15
   Glycerol 3-phosphate + Octadecanoyl-ACP (n-C18:0ACP) → 1-octadecanoyl-sn-glycerol 3-phosphate + acyl carrier protein  (cytoplasm)
   Genes: B0180_RS05290

128. 1-octadecanoyl-sn-glycerol 3-phosphate O-acyltransferase (n-C18:0) (AGPAT180), EC 2.3.1.51
   1-octadecanoyl-sn-glycerol 3-phosphate + Octadecanoyl-ACP (n-C18:0ACP) → acyl carrier protein + 1,2-dioctadecanoyl-sn-glycerol 3-phosphate  (cytoplasm)
   Genes: B0180_RS01190

129. Lysophospholipase L1 (2-acylglycerophosphotidate, n-C18:0) (LPLIPAL1A180), EC 3.1.1.5
   1-octadecanoyl-sn-glycerol 3-phosphate + Water → Glycerol 3-phosphate + proton + octadecanoate (n-C18:0)  (cytoplasm)
   Genes: B0180_RS01950

130. glycerol-3-phosphate acyltransferase (C18:1) (G3PAT181), EC 2.3.1.15
   Glycerol 3-phosphate + cis-octadec-11-enoyl-[acyl-carrier protein] (n-C18:1) → 1-octadec-11-enoyl-sn-glycerol 3-phosphate + acyl carrier protein  (cytoplasm)
   Genes: B0180_RS05290

131. 1-octadec-7-enoyl-sn-glycerol 3-phosphate O-acyltransferase (n-C18:1) (AGPAT181), EC 2.3.1.51
   1-octadec-11-enoyl-sn-glycerol 3-phosphate + cis-octadec-11-enoyl-[acyl-carrier protein] (n-C18:1) → acyl carrier protein + 1,2-dioctadec-11-enoyl-sn-glycerol 3-phosphate  (cytoplasm)
   Genes: B0180_RS01190

132. CDP-diacylglycerol synthetase (n-C18:1) (DASYN181), EC 2.7.7.41
   CTP + proton + 1,2-dioctadec-11-enoyl-sn-glycerol 3-phosphate → CDP-1,2-dioctadec-11-enoylglycerol + Diphosphate  (cytoplasm)
   Genes: B0180_RS00635

133. Phosphatidylglycerol synthase (n-C18:1) (PGSA181), EC 2.7.8.5
   CDP-1,2-dioctadec-11-enoylglycerol + Glycerol 3-phosphate → CMP + proton + Phosphatidylglycerophosphate (dioctadec-11-enoyl, n-C18:1)  (cytoplasm)
   Genes: B0180_RS08215

134. phosphatidylglycerol phosphate phosphatase (n-C18:1) (PGPP181), EC 3.1.3.27
   Water + Phosphatidylglycerophosphate (dioctadec-11-enoyl, n-C18:1) → Phosphatidylglycerol (dioctadec-11-enoyl, n-C18:1) + hydrogenphosphate  (cytoplasm)
   Genes: B0180_RS05360

135. Phosphatidylserine syntase (n-C18:1) (PSSA181), EC 2.7.8.8
   CDP-1,2-dioctadec-11-enoylglycerol + L-serine → CMP + proton + phosphatidylserine (dioctadec-11-enoyl, n-C18:1)  (cytoplasm)
   Genes: B0180_RS09365

136. Phosphatidylserine decarboxylase (n-C18:1) (PSD181), EC 4.1.1.65
   proton + phosphatidylserine (dioctadec-11-enoyl, n-C18:1) → Carbon dioxide + phosphatidylethanolamine (dioctadec-11-enoyl, n-C18:1)  (cytoplasm)
   Genes: B0180_RS04395

137. Lysophospholipase L1 (2-acylglycerophosphotidate, n-C18:1) (LPLIPAL1A181), EC 3.1.1.5
   1-octadec-11-enoyl-sn-glycerol 3-phosphate + Water → Glycerol 3-phosphate + proton + octadecenoate (n-C18:1)  (cytoplasm)
   Genes: B0180_RS01950

138. Glycerol-3-Phosphate Dehydrogenase (NAD) (G3PD1), EC 1.1.1.94
   Glycerol 3-phosphate + Nicotinamide adenine dinucleotide ⇌ Dihydroxyacetone phosphate + proton + Nicotinamide adenine dinucleotide - reduced  (cytoplasm)
   Genes: B0180_RS06550

139. glycerol-3-phosphate dehydrogenase (NADP) (G3PD2), EC 1.1.1.94
   Glycerol 3-phosphate + Nicotinamide adenine dinucleotide phosphate → Dihydroxyacetone phosphate + proton + Nicotinamide adenine dinucleotide phosphate - reduced  (cytoplasm)
   Genes: B0180_RS06550

140. Lysophospholipase L2 (2-acylglycerophosphotidate, n-C14:0) (LPLIPAL2A140), EC 3.1.1.5
   2-tetradecanoyl-sn-glycerol 3-phosphate + Water → Glycerol 3-phosphate + 2 proton + tetradecanoate (n-C14:0)  (cytoplasm)
   Genes: B0180_RS01950

141. Lysophospholipase L2 (2-acylglycerophosphotidate, n-C14:1) (LPLIPAL2A141), EC 3.1.1.5
   2-tetradec-7-enoyl-sn-glycerol 3-phosphate + Water → Glycerol 3-phosphate + 2 proton + tetradecenoate (n-C14:1)  (cytoplasm)
   Genes: B0180_RS01950

142. Lysophospholipase L2 (2-acylglycerophosphotidate, n-C16:0) (LPLIPAL2A160), EC 3.1.1.5
   2-hexadecanoyl-sn-glycerol 3-phosphate + Water → Glycerol 3-phosphate + 2 proton + Hexadecanoate (n-C16:0)  (cytoplasm)
   Genes: B0180_RS01950

143. Lysophospholipase L2 (2-acylglycerophosphotidate, n-C16:1) (LPLIPAL2A161), EC 3.1.1.5
   2-hexadec-9-enoyl-sn-glycerol 3-phosphate + Water → Glycerol 3-phosphate + 2 proton + Hexadecenoate (n-C16:1)  (cytoplasm)
   Genes: B0180_RS01950

144. Lysophospholipase L2 (2-acylglycerophosphotidate, n-C18:0) (LPLIPAL2A180), EC 3.1.1.5
   2-octadecanoyl-sn-glycerol 3-phosphate + Water → Glycerol 3-phosphate + 2 proton + octadecanoate (n-C18:0)  (cytoplasm)
   Genes: B0180_RS01950

145. Lysophospholipase L2 (2-acylglycerophosphotidate, n-C18:1) (LPLIPAL2A181), EC 3.1.1.5
   2-octadec-11-enoyl-sn-glycerol 3-phosphate + Water → Glycerol 3-phosphate + 2 proton + octadecenoate (n-C18:1)  (cytoplasm)
   Genes: B0180_RS01950

146. Lysophospholipase L2 (2-acylglycerophosphoethanolamine, n-C12:0) (LPLIPAL2E120), EC 3.1.1.5
   2-Acyl-sn-glycero-3-phosphoethanolamine (n-C12:0) + Water → laurate + sn-Glycero-3-phosphoethanolamine + proton  (cytoplasm)
   Genes: B0180_RS01950

147. Lysophospholipase L2 (2-acylglycerophosphoethanolamine, n-C14:0) (LPLIPAL2E140), EC 3.1.1.5
   2-Acyl-sn-glycero-3-phosphoethanolamine (n-C14:0) + Water → sn-Glycero-3-phosphoethanolamine + proton + tetradecanoate (n-C14:0)  (cytoplasm)
   Genes: B0180_RS01950

148. Lysophospholipase L2 (2-acylglycerophosphoethanolamine, n-C14:1) (LPLIPAL2E141), EC 3.1.1.5
   2-Acyl-sn-glycero-3-phosphoethanolamine (n-C14:1) + Water → sn-Glycero-3-phosphoethanolamine + proton + tetradecenoate (n-C14:1)  (cytoplasm)
   Genes: B0180_RS01950

149. Lysophospholipase L2 (2-acylglycerophosphoethanolamine, n-C16:0) (LPLIPAL2E160), EC 3.1.1.5
   2-Acyl-sn-glycero-3-phosphoethanolamine (n-C16:0) + Water → sn-Glycero-3-phosphoethanolamine + proton + Hexadecanoate (n-C16:0)  (cytoplasm)
   Genes: B0180_RS01950

150. Lysophospholipase L2 (2-acylglycerophosphoethanolamine, n-C16:1) (LPLIPAL2E161), EC 3.1.1.5
   2-Acyl-sn-glycero-3-phosphoethanolamine (n-C16:1) + Water → sn-Glycero-3-phosphoethanolamine + proton + Hexadecenoate (n-C16:1)  (cytoplasm)
   Genes: B0180_RS01950

151. Lysophospholipase L2 (2-acylglycerophosphoethanolamine, n-C18:0) (LPLIPAL2E180), EC 3.1.1.5
   2-Acyl-sn-glycero-3-phosphoethanolamine (n-C18:0) + Water → sn-Glycero-3-phosphoethanolamine + proton + octadecanoate (n-C18:0)  (cytoplasm)
   Genes: B0180_RS01950

152. Lysophospholipase L2 (2-acylglycerophosphoethanolamine, n-C18:1) (LPLIPAL2E181), EC 3.1.1.5
   2-Acyl-sn-glycero-3-phosphoethanolamine (n-C18:1) + Water → sn-Glycero-3-phosphoethanolamine + proton + octadecenoate (n-C18:1)  (cytoplasm)
   Genes: B0180_RS01950

153. Lysophospholipase L2 (2-acylglycerophosphoglycerol, n-C12:0) (LPLIPAL2G120), EC 3.1.1.5
   2-Acyl-sn-glycero-3-phosphoglycerol (n-C12:0) + Water → laurate + Glycerophosphoglycerol + proton  (cytoplasm)
   Genes: B0180_RS01950

154. Lysophospholipase L2 (2-acylglycerophosphoglycerol, n-C14:0) (LPLIPAL2G140), EC 3.1.1.5
   2-Acyl-sn-glycero-3-phosphoglycerol (n-C14:0) + Water → Glycerophosphoglycerol + proton + tetradecanoate (n-C14:0)  (cytoplasm)
   Genes: B0180_RS01950

155. Lysophospholipase L2 (2-acylglycerophosphoglycerol, n-C14:1) (LPLIPAL2G141), EC 3.1.1.5
   2-Acyl-sn-glycero-3-phosphoglycerol (n-C14:1) + Water → Glycerophosphoglycerol + proton + tetradecenoate (n-C14:1)  (cytoplasm)
   Genes: B0180_RS01950

156. Lysophospholipase L2 (2-acylglycerophosphoglycerol, n-C16:0) (LPLIPAL2G160), EC 3.1.1.5
   2-Acyl-sn-glycero-3-phosphoglycerol (n-C16:0) + Water → Glycerophosphoglycerol + proton + Hexadecanoate (n-C16:0)  (cytoplasm)
   Genes: B0180_RS01950

157. Lysophospholipase L2 (2-acylglycerophosphoglycerol, n-C16:1) (LPLIPAL2G161), EC 3.1.1.5
   2-Acyl-sn-glycero-3-phosphoglycerol (n-C16:1) + Water → Glycerophosphoglycerol + proton + Hexadecenoate (n-C16:1)  (cytoplasm)
   Genes: B0180_RS01950

158. Lysophospholipase L2 (2-acylglycerophosphoglycerol, n-C18:0) (LPLIPAL2G180), EC 3.1.1.5
   2-Acyl-sn-glycero-3-phosphoglycerol (n-C18:0) + Water → Glycerophosphoglycerol + proton + octadecanoate (n-C18:0)  (cytoplasm)
   Genes: B0180_RS01950

159. Lysophospholipase L2 (2-acylglycerophosphoglycerol, n-C18:1) (LPLIPAL2G181), EC 3.1.1.5
   2-Acyl-sn-glycero-3-phosphoglycerol (n-C18:1) + Water → Glycerophosphoglycerol + proton + octadecenoate (n-C18:1)  (cytoplasm)
   Genes: B0180_RS01950